Pyridoxine 5'-phosphate biosynthesis in Okeania hirsuta

Class: Cofactor biosynthesis. Proteins placed by automatic annotation (unreviewed entries).

Sub-pathway: pyridoxine 5'-phosphate from D-erythrose 4-phosphate
Step 4 of 5: 4-hydroxythreonine-4-phosphate dehydrogenase (EC 1.1.1.262). Genes: pdxA (D5R40_18230, A0A3N6RDJ9)
  4-(phosphooxy)-L-threonine + NAD(+) = 3-amino-2-oxopropyl phosphate + CO2 + NADH [RHEA:32275]
Step 5 of 5: pyridoxine 5'-phosphate synthase (EC 2.6.99.2). Genes: pdxJ (D5R40_00995, A0A3N6NW53)
  3-amino-2-oxopropyl phosphate + 1-deoxy-D-xylulose 5-phosphate = pyridoxine 5'-phosphate + phosphate + 2 H2O + H(+) [RHEA:15265]
